# Cell cycle organisation > organelle division > plastid division > FtsZ prokaryotic-tubulin filaments

Organism: Vaccinium macrocarpon
Source: MapMan bin assignment (PLAZA 5.0)

Cell cycle organisation > organelle division > plastid division > FtsZ prokaryotic-tubulin filaments > component FtsZ1 (1):
vmacro09684

Cell cycle organisation > organelle division > plastid division > FtsZ prokaryotic-tubulin filaments > component FtsZ2 (1):
- vmacro03316

Identifier: 13.6.1.1
Parent bin: Cell cycle organisation > organelle division > plastid division
Child terms with annotated genes: Cell cycle organisation > organelle division > plastid division > FtsZ prokaryotic-tubulin filaments > component FtsZ1 (1); Cell cycle organisation > organelle division > plastid division > FtsZ prokaryotic-tubulin filaments > component FtsZ2 (1)
